Organism: Shewanella algae. Proteins placed by automatic annotation (unreviewed entries).

Sub-pathway: 7,8-diaminononanoate from 8-amino-7-oxononanoate (SAM route)
Step 1 of 1: adenosylmethionine--8-amino-7-oxononanoate transaminase (EC 2.6.1.62). Genes: bioA (NCTC10738_03327, A0A380BHV9)
  (8S)-8-amino-7-oxononanoate + S-adenosyl-L-methionine = S-adenosyl-4-methylsulfanyl-2-oxobutanoate + (7R,8S)-7,8-diammoniononanoate [RHEA:16861]

Sub-pathway: biotin from 7,8-diaminononanoate
Step 1 of 2: dethiobiotin synthase (EC 6.3.3.3). Genes: bioD1 (NCTC10738_03331, A0A380BIG6)
  (7R,8S)-7,8-diammoniononanoate + CO2 + ATP = (4R,5S)-dethiobiotin + ADP + phosphate + 3 H(+) [RHEA:15805]
Step 2 of 2: biotin synthase (EC 2.8.1.6). Genes: bioB_2 (NCTC10738_03328, A0A380BIX9)
  (4R,5S)-dethiobiotin + (sulfur carrier)-SH + 2 reduced [2Fe-2S]-[ferredoxin] + 2 S-adenosyl-L-methionine = (sulfur carrier)-H + biotin + 2 5'-deoxyadenosine + 2 L-methionine + 2 oxidized [2Fe-2S]-[ferredoxin] [RHEA:22060]

Not placed at a step:
Member: pimeloyl-[acyl-carrier protein] methyl ester esterase (EC 3.1.1.85). Genes: bioH (NCTC10738_01737, A0A379ZM64)
  6-carboxyhexanoyl-[ACP] methyl ester + H2O = 6-carboxyhexanoyl-[ACP] + methanol + H(+) [RHEA:42700]

Pathway: biotin biosynthesis (cofactor biosynthesis) in Shewanella algae.
